Bacteroides sp. HF-162

Carbohydrate-active enzymes of this genome, by CAZy family (locus or protein name [GenBank protein]).
Taxonomy ID: 2785531
Lineage: cellular organisms; Bacteria; Pseudomonadati; FCB group; Bacteroidota/Chlorobiota group; Bacteroidota; Bacteroidia; Bacteroidales; Bacteroidaceae; Bacteroides; unclassified Bacteroides
Glycoside Hydrolases (GH) in 145 proteins; GlycosylTransferases (GT) in 59 proteins; Polysaccharide Lyases (PL) in 3 proteins; Carbohydrate Esterases (CE) in 6 proteins; Carbohydrate-Binding Modules (CBM) in 12 proteins

GH2 (10): ITJ87_00255 [QPH58080.1]; ITJ87_16405 [QPH57655.1]; ITJ87_09975 [QPH56512.1]; ITJ87_08855 [QPH56307.1]; ITJ87_12470 [QPH56947.1]; ITJ87_01525 [QPH58296.1]; ITJ87_03155 [QPH58592.1]; ITJ87_04460 [QPH58832.1]; ITJ87_05365 [QPH58997.1]; ITJ87_02410 [QPH58461.1]
GH2+CBMnc (1): ITJ87_17680 [QPH59774.1]
GH3 (16): ITJ87_01560 [QPH58303.1]; ITJ87_16385 [QPH57651.1]; ITJ87_02130 (BglX) [QPH58409.1]; ITJ87_17410 [QPH57829.1]; ITJ87_09645 (BglX) [QPH56446.1]; ITJ87_02145 (BglX) [QPH58412.1]; ITJ87_16380 (BglX) [QPH57650.1]; ITJ87_01555 [QPH58302.1]; ITJ87_07220 [QPH59683.1]; ITJ87_05140 [QPH58960.1]; ITJ87_04690 [QPH58875.1]; ITJ87_02705 (BglX) [QPH58514.1]; ITJ87_05115 [QPH58955.1]; ITJ87_04345 [QPH58809.1]; ITJ87_05135 [QPH58959.1]; ITJ87_05370 [QPH58998.1]
GH5 (4): ITJ87_01505 [QPH58292.1]; ITJ87_01510 [QPH58293.1]; ITJ87_04685 [QPH58874.1]; ITJ87_05350 [QPH58994.1]
GH9 (1): ITJ87_03480 [QPH58651.1]
GH9+CEnc (1): ITJ87_08600 [QPH59586.1]
GH13 (5): ITJ87_09030 (PulA) [QPH56338.1]; ITJ87_13160 [QPH57068.1]; ITJ87_17995 [QPH57936.1]; ITJ87_13140 [QPH57064.1]; ITJ87_09710 [QPH56459.1]
GH13+CBM58+GH13 (1): ITJ87_08885 [QPH56313.1]
GH15 (1): ITJ87_13335 [QPH57100.1]
GH16 (1): ITJ87_09635 [QPH56444.1]
GH18 (4): ITJ87_18040 [QPH57945.1]; ITJ87_16005 [QPH57581.1]; ITJ87_07705 [QPH59421.1]; ITJ87_07735 [QPH59426.1]
GH20 (5): ITJ87_17825 [QPH57903.1]; ITJ87_00405 [QPH58102.1]; ITJ87_08745 [QPH59613.1]; ITJ87_05915 (fragment) [QPH59098.1]; ITJ87_03130 [QPH59653.1]
GH23 (2): ITJ87_09210 [QPH56370.1]; ITJ87_17165 [QPH57788.1]
GH23+CBM50 (1): ITJ87_06730 [QPH59243.1]
GH24 (1): ITJ87_08315 [QPH59537.1]
GH25 (1): ITJ87_10035 [QPH56524.1]
GH26 (1): ITJ87_01415 [QPH58277.1]
GH26+CBM112+GH26 (1): ITJ87_01480 [QPH58287.1]
GH29 (2): ITJ87_02665 [QPH58506.1]; ITJ87_08550 [QPH59577.1]
GH30 (1): ITJ87_01000 [QPH58207.1]
GH31 (4): ITJ87_14245 [QPH57257.1]; ITJ87_05360 [QPH58996.1]; ITJ87_03470 [QPH58649.1]; ITJ87_04350 [QPH58810.1]
GH32 (1): ITJ87_08650 [QPH59594.1]
GH36 (1): ITJ87_10860 [QPH56671.1]
GH38 (1): ITJ87_04295 [QPH58799.1]
GH43 (9): ITJ87_00685 [QPH58152.1]; ITJ87_02080 [QPH58401.1]; ITJ87_02120 [QPH58408.1]; ITJ87_04385 [QPH58817.1]; ITJ87_04490 [QPH58838.1]; ITJ87_04485 [QPH58837.1]; ITJ87_02660 [QPH59648.1]; ITJ87_04480 [QPH58836.1]; ITJ87_04500 [QPH58839.1]
GH43+CBM6 (1): ITJ87_10485 [QPH56605.1]
GH51 (2): ITJ87_10140 [QPH56545.1]; ITJ87_00260 [QPH59624.1]
GH55 (2): ITJ87_17530 [QPH57852.1]; ITJ87_17525 [QPH57851.1]
GH57 (1): ITJ87_07595 [QPH59399.1]
GH63 (2): ITJ87_00415 [QPH58104.1]; ITJ87_02415 [QPH58462.1]
GH65 (1): ITJ87_08835 [QPH56304.1]
GH66 (1): ITJ87_14250 [QPH57258.1]
GH73+CBM50 (1): ITJ87_15350 [QPH57455.1]
GH74 (1): ITJ87_00735 [QPH58162.1]
GH76 (4): ITJ87_00720 [QPH58159.1]; ITJ87_04330 [QPH58806.1]; ITJ87_04210 [QPH58784.1]; ITJ87_04305 [QPH58801.1]
GH78 (2): ITJ87_04340 [QPH58808.1]; ITJ87_04505 [QPH58840.1]
GH84 (1): ITJ87_17905 [QPH57918.1]
GH88 (1): ITJ87_04825 [QPH58902.1]
GH92 (10): ITJ87_00430 [QPH58107.1]; ITJ87_17875 [QPH57912.1]; ITJ87_00690 [QPH58153.1]; ITJ87_17880 [QPH57913.1]; ITJ87_07665 [QPH59413.1]; ITJ87_07710 [QPH59422.1]; ITJ87_07680 [QPH59416.1]; ITJ87_07760 [QPH59431.1]; ITJ87_07745 [QPH59428.1]; ITJ87_04335 [QPH58807.1]
GH94 (1): ITJ87_01530 [QPH58297.1]
GH95 (1): ITJ87_05375 [QPH58999.1]
GH97 (7): ITJ87_09660 [QPH56449.1]; ITJ87_17990 [QPH57935.1]; ITJ87_14240 [QPH57256.1]; ITJ87_01540 [QPH58299.1]; ITJ87_04170 [QPH58777.1]; ITJ87_04290 [QPH58798.1]; ITJ87_04080 [QPH58760.1]
GH108 (1): ITJ87_13550 [QPH57133.1]
GH109 (1): ITJ87_00620 [QPH58140.1]
GH116+CBM38 (1): ITJ87_04165 [QPH58776.1]
GH125 (4): ITJ87_00680 [QPH58151.1]; ITJ87_00410 [QPH58103.1]; ITJ87_04310 [QPH58802.1]; ITJ87_04175 [QPH58778.1]
GH127 (1): ITJ87_00265 [QPH58081.1]
GH130 (2): ITJ87_01410 [QPH58276.1]; ITJ87_07755 [QPH59430.1]
GH133 (1): ITJ87_07585 [QPH59397.1]
GH144 (4): ITJ87_02155 [QPH58414.1]; ITJ87_02685 [QPH58510.1]; ITJ87_02125 [QPH59644.1]; ITJ87_02680 [QPH58509.1]
GH158 (1): ITJ87_09640 [QPH56445.1]
GH171 (2): ITJ87_01995 [QPH58384.1]; ITJ87_02035 [QPH58392.1]
GH172 (6): ITJ87_04180 [QPH58779.1]; ITJ87_04095 [QPH58763.1]; ITJ87_04135 [QPH58770.1]; ITJ87_04495 [QPH59666.1]; ITJ87_04220 [QPH58785.1]; ITJ87_04200 [QPH58782.1]
GH182 (1): ITJ87_04510 [QPH58841.1]
GH183 (3): ITJ87_04205 [QPH58783.1]; ITJ87_04155 [QPH58774.1]; ITJ87_04075 [QPH58759.1]
GT2 (22): ITJ87_14800 [QPH57357.1]; ITJ87_14785 [QPH57354.1]; ITJ87_00160 [QPH58063.1]; ITJ87_14545 [QPH57312.1]; ITJ87_15690 [QPH57520.1]; ITJ87_02015 [QPH58388.1]; ITJ87_01820 [QPH58349.1]; ITJ87_14790 [QPH57355.1]; ITJ87_18490 [QPH58029.1]; ITJ87_09600 [QPH56438.1]; ITJ87_12445 [QPH56942.1]; ITJ87_09940 [QPH56505.1]; ITJ87_14780 [QPH57353.1]; ITJ87_15700 [QPH57522.1]; ITJ87_14560 [QPH57315.1]; ITJ87_14775 [QPH57352.1]; ITJ87_14515 [QPH57306.1]; ITJ87_04985 [QPH58933.1]; ITJ87_04965 [QPH58930.1]; ITJ87_04915 [QPH58920.1]; ITJ87_03035 [QPH58573.1]; ITJ87_04955 [QPH58928.1]
GT2+GT4 (1): ITJ87_04980 [QPH58932.1]
GT3 (1): ITJ87_14890 [QPH57375.1]
GT4 (12): ITJ87_14730 [QPH57345.1]; ITJ87_12830 [QPH57009.1]; ITJ87_12835 [QPH57010.1]; ITJ87_14555 [QPH57314.1]; ITJ87_11120 [QPH56717.1]; ITJ87_15685 [QPH57519.1]; ITJ87_04895 [QPH58916.1]; ITJ87_07590 [QPH59398.1]; ITJ87_12855 [QPH59731.1]; ITJ87_03030 [QPH58572.1]; ITJ87_08150 [QPH59507.1]; ITJ87_08125 [QPH59502.1]
GT5 (1): ITJ87_07605 (fragment) [QPH59401.1]
GT9 (1): ITJ87_04920 [QPH58921.1]
GT14 (1): ITJ87_03015 [QPH58569.1]
GT19 (1): ITJ87_06765 (LpxB) [QPH59250.1]
GT20 (1): ITJ87_13340 [QPH57101.1]
GT26 (1): ITJ87_08175 [QPH59511.1]
GT28 (1): ITJ87_02315 (MurG) [QPH58443.1]
GT30 (1): ITJ87_05525 [QPH59027.1]
GT32 (1): ITJ87_14765 [QPH57350.1]
GT35 (2): ITJ87_10360 (GlgP) [QPH56584.1]; ITJ87_14885 [QPH57374.1]
GT51 (2): ITJ87_13070 [QPH57053.1]; ITJ87_10805 (MtgA) [QPH56663.1]
GT119 (2): ITJ87_06150 (RodA) [QPH59138.1]; ITJ87_02310 [QPH58442.1]
GT122 (1): ITJ87_11110 [QPH56715.1]
GTnc (6): ITJ87_11300 [QPH56750.1]; ITJ87_14725 [QPH57344.1]; ITJ87_15270 [QPH57439.1]; ITJ87_14735 [QPH57346.1]; ITJ87_04990 [QPH58934.1]; ITJ87_04970 [QPH58931.1]
PL8 (2): ITJ87_04750 [QPH58887.1]; ITJ87_04740 [QPH58885.1]
PL38+GH88 (1): ITJ87_17675 [QPH57878.1]
CE2 (1): ITJ87_03185 [QPH58597.1]
CE4 (1): ITJ87_03520 [QPH58658.1]
CE7 (1): ITJ87_01515 [QPH58294.1]
CE11 (1): ITJ87_07330 [QPH59351.1]
CE20 (1): ITJ87_03500 [QPH58655.1]
CBM20+CBM20+GH77 (1): ITJ87_00020 [QPH58039.1]
CBM50 (2): ITJ87_14085 [QPH57227.1]; ITJ87_00530 [QPH59629.1]
CBM50+CBM50+CBM50 (1): ITJ87_12270 [QPH56910.1]
CBMnc (1): ITJ87_07100 [QPH59312.1]